Gluconeogenesis in Thermosulfurimonas marina

Class: Carbohydrate biosynthesis. Proteins placed by automatic annotation (unreviewed entries).

Member: fructose-bisphosphatase (EC 3.1.3.11); fructose-bisphosphate aldolase (EC 4.1.2.13). Genes: fbp (FVE67_02370, A0A6H1WRA6)
  beta-D-fructose 1,6-bisphosphate + H2O = beta-D-fructose 6-phosphate + phosphate [RHEA:11064]
  beta-D-fructose 1,6-bisphosphate = D-glyceraldehyde 3-phosphate + dihydroxyacetone phosphate [RHEA:14729]
Member: pyruvate, water dikinase (EC 2.7.9.2). Genes: ppsA (FVE67_01270, A0A6H1WQK8)
  pyruvate + ATP + H2O = phosphoenolpyruvate + AMP + phosphate + 2 H(+) [RHEA:11364]
Member: triose-phosphate isomerase (EC 5.3.1.1). Genes: tpiA (FVE67_00115, A0A6H1WPY9)
  D-glyceraldehyde 3-phosphate = dihydroxyacetone phosphate [RHEA:18585]
